Pathway: Dioxin degradation - Neomoorella carbonis
KEGG pathway ncj00621
Organism: Neomoorella carbonis (Prokaryotes > Bacteria > Clostridia > Neomoorella)
Genes are placed on KEGG's reference pathway by orthology. The organism may not use every step.
Only part of this genome's gene assignments is listed here.
Class: Metabolism > Xenobiotics biodegradation and metabolism

## Reactions
2-Hydroxy-2,4-pentadienoate => 4-Hydroxy-2-oxopentanoate. 2-Hydroxy-2,4-pentadienoate + H2O <=> 4-Hydroxy-2-oxopentanoate (R02601, EC 4.2.1.80). Catalysed by 2-keto-4-pentenoate hydratase: tesE (MCACP_19680).
4-Hydroxy-2-oxopentanoate => Pyruvate + Acetaldehyde. Acetaldehyde + Pyruvate <=> 4-Hydroxy-2-oxopentanoate (R00750, EC 4.1.3.39). Catalysed by 4-hydroxy 2-oxovalerate aldolase: MCACP_19660.
Acetaldehyde => Acetyl-CoA. Acetaldehyde + CoA + NAD+ <=> Acetyl-CoA + NADH + H+ (R00228, EC 1.2.1.10). Catalysed by acetaldehyde dehydrogenase: MCACP_19670.
